Arginine and proline metabolism in Geobacter bemidjiensis Bem
Subsystem of EMBL GEMs Geobacter bemidjiensis Bem, a genome-scale metabolic model of Geobacter bemidjiensis Bem. It holds 26 reactions and 22 genes.
The model file names no subsystems; reactions are grouped by the subsystem or pathway that their identifiers have in BiGG, VMH, KEGG or MetaCyc, so a group may be only a fragment of its pathway.

- N2-Acetyl-L-ornithine + H2O => Acetate + Ornithine in the cytosol. Acetylornithine deacetylase (EC 3.5.1.16), encoded by WP_012531611.1.
- Carbamoyl phosphate + Ornithine <=> L-Citrulline + H+ + Phosphate in the cytosol. Ornithine carbamoyltransferase (EC 2.1.3.3), encoded by WP_012532066.1.
- L-Aspartate + ATP + L-Citrulline => AMP + N(omega)-(L-Arginino)succinate + H+ + Diphosphate in the cytosol. Argininosuccinate synthase (EC 6.3.4.5), encoded by WP_012532067.1.
- N(omega)-(L-Arginino)succinate <=> L-Arginine + Fumarate in the cytosol. Argininosuccinate lyase (EC 4.3.2.1), encoded by WP_012532070.1.
- L-Arginine + H+ => Agmatine + CO2 in the cytosol. Arginine decarboxylase (EC 4.1.1.19), encoded by WP_012531344.1.
- Agmatine + H2O => Putrescine + Urea in the cytosol. Agmatinase (EC 3.5.3.11), encoded by WP_012528979.1.
- S-Adenosylmethioninamine + Putrescine => 5-Methylthioadenosine + H+ + Spermidine in the cytosol. Spermidine synthase (EC 2.5.1.16), no gene assigned.
- 5-Methylthioadenosine + Phosphate => Adenine + 5-Methylthio-5-deoxy-D-ribose 1-phosphate in the cytosol. 5  methylthioadenosine phosphorylase (EC 2.4.2.28), encoded by WP_012530091.1.
- 5-Methylthio-5-deoxy-D-ribose 1-phosphate <=> 5-Methylthio-5-deoxy-D-ribulose 1-phosphate in the cytosol. 5-methylthioribose-1-phosphate isomerase (EC 5.3.1.23), encoded by WP_012532075.1.
- 5-Methylthio-5-deoxy-D-ribulose 1-phosphate => H2O + 2,3-diketo-5-methylthio-1-phosphopentane in the cytosol. 5-Methylthio-5-deoxy-D-ribulose 1-phosphate dehydratase (EC 4.2.1.109), no gene assigned.
- 3 H2O + 2,3-diketo-5-methylthio-1-phosphopentane => Formate + 6 H+ + Phosphate + 2-keto-4-methylthiobutyrate in the cytosol. 2 3 diketo 5 methylthio 1 phosphopentane degradation reaction, no gene assigned.
- N2-Acetyl-L-ornithine + 2-Oxoglutarate <=> N-Acetyl-L-glutamate 5-semialdehyde + L-Glutamate in the cytosol. Acetylornithine transaminase (EC 2.6.1.11), encoded by WP_012532065.1.
- N-Acetyl-L-glutamate 5-semialdehyde + NADP+ + Phosphate <=> N-Acetyl-L-glutamyl 5-phosphate + H+ + NADPH in the cytosol. N-acetyl-g-glutamyl-phosphate reductase (EC 1.2.1.38), encoded by WP_012529347.1.
- N-Acetyl-L-glutamate 5-semialdehyde + H2O => Acetate + L-Glutamate 5-semialdehyde in the cytosol. N-acetylornithine deacetylase, encoded by WP_012531611.1.
- L-Glutamate 5-semialdehyde => 1-Pyrroline-5-carboxylate + H+ + H2O in the cytosol. L-glutamate 5-semialdehyde dehydratase (spontaneous), spontaneous (no gene).
- 1-Pyrroline-5-carboxylate + 2 H2O + NAD+ => L-Glutamate + H+ + NADH in the cytosol. 1-pyrroline-5-carboxylate dehydrogenase (EC 1.5.1.12), encoded by WP_012530843.1.
- Acetyl-CoA + L-Glutamate => N-Acetyl-L-glutamate + CoA + H+ in the cytosol. N-acetylglutamate synthase (EC 2.3.1.1), encoded by WP_012530874.1.
- N-Acetyl-L-glutamate + ATP => N-Acetyl-L-glutamyl 5-phosphate + ADP in the cytosol. Acetylglutamate kinase (EC 2.7.2.8), encoded by WP_012532064.1.
- ATP + L-Glutamate => ADP + L-Glutamate 5-phosphate in the cytosol. Glutamate 5-kinase (EC 2.7.2.11), encoded by WP_012532207.1.
- L-Glutamate 5-phosphate + H+ + NADPH => L-Glutamate 5-semialdehyde + NADP+ + Phosphate in the cytosol. Glutamate-5-semialdehyde dehydrogenase (EC 1.2.1.41), encoded by WP_012532206.1.
- 1-Pyrroline-5-carboxylate + 2 H+ + NADPH => NADP+ + L-Proline in the cytosol. Pyrroline-5-carboxylate reductase (EC 1.5.1.2), encoded by WP_012531810.1.
- S-Adenosyl-L-methionine + H+ => S-Adenosylmethioninamine + CO2 in the cytosol. Adenosylmethionine decarboxylase (EC 4.1.1.50), no gene assigned.
- H2O + L-Prolinylglycine => Glycine + L-Proline in the cytosol. Aminopeptidase (pro-gly), encoded by WP_012528707.1 or WP_012531155.1 or WP_012531816.1.
- 2 ATP + L-Glutamine + H2O + Bicarbonate => 2 ADP + Carbamoyl phosphate + L-Glutamate + 2 H+ + Phosphate in the cytosol. Carbamoyl-phosphate synthase (glutamine-hydrolysing) (EC 6.3.5.5), encoded by WP_012530330.1 and WP_012530332.1.
- H2O + NAD+ + Succinic semialdehyde => 2 H+ + NADH + Succinate in the cytosol. Succinate-semialdehyde dehydrogenase (NAD) (EC 1.2.1.24), encoded by WP_012529723.1.
- H2O + NADP+ + Succinic semialdehyde => 2 H+ + NADPH + Succinate in the cytosol. Succinate-semialdehyde dehydrogenase (NADP) (EC 1.2.1.79), encoded by WP_012529723.1.

Genes: WP_012532064.1, WP_012530874.1, WP_012531611.1, WP_012532065.1, WP_012528979.1, WP_012529347.1, WP_012528707.1, WP_012531155.1, WP_012531816.1, WP_012531344.1, WP_012532070.1, WP_012532067.1, WP_012530330.1, WP_012530332.1, WP_012532206.1, WP_012532207.1, WP_012530091.1, WP_012532075.1, WP_012532066.1, WP_012530843.1, WP_012531810.1, WP_012529723.1